O-Antigen repeat unit biosynthesis - Mycobacterium gallinarum
KEGG pathway mgau00542
Organism: Mycobacterium gallinarum (Prokaryotes > Bacteria > Actinomycetota > Mycobacterium)
The steps and any description are KEGG's general ones. This genome's genes are matched to them by orthology.
Class: Metabolism > Glycan biosynthesis and metabolism

## Genes
wecA (MGALJ_27210): decaprenyl-phosphate N-acetylglucosaminephosphotransferase [K02851; EC 2.7.8.33, 2.7.8.35]
